# Fructose and mannose metabolism - Thermococcus piezophilus
KEGG pathway tpie00051
Organism: Thermococcus piezophilus (Prokaryotes > Archaea > Methanobacteriota > Thermococcus)
The steps and any description are KEGG's general ones. This genome's genes are matched to them by orthology.
Class: Metabolism > Carbohydrate metabolism

[GDP-Man biosynthesis, Man => GDP-Man (module M01015, partly present)]
(1) D-Mannose => D-Mannose 6-phosphate. Reaction R01326. No gene is listed for this step.
(2) D-Mannose 6-phosphate <=> D-Mannose 1-phosphate (R01818, EC 5.4.2.8). Catalysed by phosphomannomutase / phosphoglucomutase: A7C91_07140.
(3) D-Mannose 1-phosphate => GDP-mannose. GTP + D-Mannose 1-phosphate <=> Diphosphate + GDP-mannose (R00885, EC 2.7.7.13). Catalysed by mannose-1-phosphate guanylyltransferase: A7C91_09325.

[Further reactions]
  D-Fructose 1,6-bisphosphate => D-Fructose 6-phosphate. D-Fructose 1,6-bisphosphate + H2O <=> D-Fructose 6-phosphate + Orthophosphate (R00762, EC 3.1.3.11). Catalysed by fructose 1,6-bisphosphate aldolase/phosphatase: A7C91_04785.
  D-Fructose 1,6-bisphosphate <=> D-Glyceraldehyde 3-phosphate. D-Fructose 1,6-bisphosphate <=> Glycerone phosphate + D-Glyceraldehyde 3-phosphate (R01068, EC 4.1.2.13). Catalysed by fructose 1,6-bisphosphate aldolase/phosphatase: A7C91_04785; fructose-bisphosphate aldolase, class I: A7C91_00060.
  D-Glyceraldehyde 3-phosphate <=> Glycerone phosphate (R01015, EC 5.3.1.1). Catalysed by triosephosphate isomerase (TIM): A7C91_03950.
  D-Fructose 1-phosphate <=> Glycerone phosphate + D-Glyceraldehyde (R02568, EC 4.1.2.13). Catalysed by fructose 1,6-bisphosphate aldolase/phosphatase: A7C91_04785; fructose-bisphosphate aldolase, class I: A7C91_00060.
  L-Fuculose 1-phosphate => (S)-Lactaldehyde + Glycerone phosphate. L-Fuculose 1-phosphate <=> Glycerone phosphate + (S)-Lactaldehyde (R02262, EC 4.1.2.17). Catalysed by L-fuculose-phosphate aldolase: A7C91_04575.
